Organism: Solanum tuberosum
Source: MapMan bin assignment (Mercator4 v7, UniTato)

Genes assigned to this bin (5):
Soltu.DM.03G024660, Soltu.DM.03G024670, Soltu.DM.03G024690, Soltu.DM.02G034160, Soltu.DM.03G024680

MapMan bin: 10 > 7 > 3 > 3
Identifier: 10.7.3.3
Parent bin: Phytohormone action > jasmonic acid > conjugation and degradation
